Organism: Gossypium hirsutum
Source: MapMan bin assignment (PLAZA 5.0)

Genes assigned to this bin (14):
Gohir.D10G049700, Gohir.D13G067400, Gohir.D13G067300, Gohir.A13G054400, Gohir.D09G075900, Gohir.A10G049100, Gohir.D13G067200, Gohir.A13G054700, Gohir.A13G054500, Gohir.A06G141900, Gohir.A13G054800, Gohir.A09G076080, Gohir.D13G067500, Gohir.D06G145800

MapMan bin: Protein homeostasis > ubiquitin-proteasome system > membrane-associated protein degradation > ER-associated protein degradation (ERAD) > delivery to proteasome > ubiquitin shuttling factor (RAD23)
Identifier: 19.2.4.2.4.1
Parent bin: Protein homeostasis > ubiquitin-proteasome system > membrane-associated protein degradation > ER-associated protein degradation (ERAD) > delivery to proteasome
